# Glycosphingolipid biosynthesis - lacto and neolacto series - Ceratitis capitata (Mediterranean fruit fly)
KEGG pathway ccat00601
Organism: Ceratitis capitata (Mediterranean fruit fly) (Eukaryotes > Animals > Insects > Diptera)
Genes are placed on KEGG's reference pathway by orthology. The organism may not use every step.
Only part of this genome's gene assignments is listed here.
Class: Metabolism > Glycan biosynthesis and metabolism

[Reactions]
* Paragloboside => IV4Gala-nLc4-Cer. UDP-D-galactose + Paragloboside <=> UDP + IV4Gala-nLc4-Cer (R11375, EC 2.4.1.228). Catalysed by lactosylceramide 4-alpha-galactosyltransferase: 101455647.
